Asparagine biosynthesis III

Organism: Oryza rufipogon
Source: Plant Reactome R-ORU-1119354; GO: L-asparagine biosynthetic process (GO:0070981)

Inferred computationally, by protein orthology, from the curated rice pathway; names of forms and residue numbers follow that pathway's proteins.

Part of: Amino acid biosynthesis

Steps (the source gives no order):

(1) Formation of L-Asn catalyzed by asparagine synthase
Inputs: L-Gln + L-Asp + ATP + H2O
Outputs: PPi + L-Glu + L-Asn + AMP
Location: cytosol
Catalyst: asparagine synthetase, asparagine synthase (glutamine-hydrolyzing) activity (EC 6.3.5.4)
Where:
  L-Gln = L-glutamine zwitterion
  L-Asp = L-aspartate(1-)
  L-Glu = L-glutamate(1-)
  L-Asn = L-asparagine zwitterion
  asparagine synthetase = any of ORUFI06G10610, ORUFI03G14190
Follows, from another pathway: Aspartate aminotransferase (in Aspartate biosynthesis I)

(2) Aspartate--ammonia ligase
Inputs: L-Asp + NH3 + ATP
Outputs: PPi + L-Asn + AMP
Location: cytosol
Catalyst: asparagine synthetase, aspartate-ammonia ligase activity (EC 6.3.1.1)

Genes (2): ORUFI03G14190, ORUFI06G10610